Organism: Nelumbo nucifera

Inferred computationally, by protein orthology, from the curated rice pathway; names of forms and residue numbers follow that pathway's proteins.

Steps, following the curated links (steps without a link are placed after those that make their inputs):

(1) zeaxanthin+NAD(P)H+H++O2->antheraxanthin+NAD(P)++H2O
Equation: zeaxanthin + NAD(P)H + O2 + H+ → antheraxanthin + NAD(P)+ + H2O
Location: plastid stroma
Where:
  NAD(P)H = any of NADH, NADPH
  NAD(P)+ = any of NAD+, NADP+
Leads to: step 2

(2) antheraxanthin+NAD(P)H+H++O2->violaxanthin+NAD(P)++H2O
Equation: antheraxanthin + NAD(P)H + O2 + H+ → violaxanthin + NAD(P)+ + H2O
Location: plastid stroma
Catalyst: Homologues of zeaxanthin epoxidase (LOC_OS04G37619.1), zeaxanthin epoxidase activity (EC 1.14.15.21)
Where:
  violaxanthin = all-trans-violaxanthin
  Homologues of zeaxanthin epoxidase (LOC_OS04G37619.1) = any of NNU_02914-RA, NNU_13560-RA
Leads to: step 3

(3) violaxanthin+L-ascorbate->antheraxanthin+L-dehydro-ascorbate+H2O
Equation: violaxanthin + L-ascorbate → antheraxanthin + L-dehydro-ascorbate + H2O
Location: plastid stroma
Catalyst: Violaxanthin de-epoxidase [cytosol], violaxanthin de-epoxidase activity (EC 1.23.5.1)
Where:
  Violaxanthin de-epoxidase = any of NNU_20090-RA, NNU_01825-RA
Leads to: step 2

(4) Carotene 7,8-desaturase
Equation: O2 + hydrogen donor + neurosporene → hydrogen acceptor + trans-lycopene + H2O
Location: plastid stroma
Catalyst: NNU_06241-RA, 9,9'-di-cis-zeta-carotene desaturase activity (EC 1.3.5.6)
Where:
  trans-lycopene = lycopene

(5) zeinoxanthin+NADPH+O2->lutein+NADP++H2O
Equation: zeinoxanthin + O2 + NADPH → lutein + H2O + NADP+
Location: plastid stroma
Catalyst: Homologues of epsilon hydroxylase (LOC_OS10G39930.1)
Where:
  Homologues of epsilon hydroxylase (LOC_OS10G39930.1) = any of NNU_18930-RA, NNU_14955-RA, NNU_16723-RA

Participating genes (8): NNU_01825-RA, NNU_02914-RA, NNU_06241-RA, NNU_13560-RA, NNU_14955-RA, NNU_16723-RA, NNU_18930-RA, NNU_20090-RA

Pathway: Carotenoid biosynthesis
Plant Reactome R-NNU-1119449; GO: carotenoid biosynthetic process (GO:0016117)

Part of: Secondary metabolism